Organism: Kribbella kalugense. Proteins placed by automatic annotation (unreviewed entries).

Sub-pathway: dUMP from dCTP
Step 1 of 1: dCTP deaminase (dUMP-forming) (EC 3.5.4.30). Genes: dcd (EV650_4397, A0A4R7ZJ93)
  dCTP + 2 H2O = dUMP + NH4(+) + diphosphate [RHEA:19205]

Sub-pathway: dUMP from dCTP (dUTP route)
Step 2 of 2: dUTP diphosphatase (EC 3.6.1.23). Genes: dut (EV650_1793, A0A4R7ZYN7)
  dUTP + H2O = dUMP + diphosphate + H(+) [RHEA:10248]

Pathway: dUMP biosynthesis (pyrimidine metabolism) in Kribbella kalugense.
